Fatty acid beta-oxidation in Ephemeroptericola cinctiostellae

Class: Lipid metabolism. Proteins placed by automatic annotation (unreviewed entries).

Member: 3-hydroxyacyl-CoA dehydrogenase (EC 1.1.1.35). Genes: fadN (DTO96_100367, A0A345D8G9)
  a (3S)-3-hydroxyacyl-CoA + NAD(+) = a 3-oxoacyl-CoA + NADH + H(+) [RHEA:22432]
